Pinene, camphor and geraniol degradation - Enterobacter cloacae ECNIH5
KEGG pathway ecli00907
Organism: Enterobacter cloacae ECNIH5 (Prokaryotes > Bacteria > Enterobacteria > Enterobacter)
Derived from the reference map by orthology, which does not show that the pathway is active here.
Class: Metabolism > Metabolism of terpenoids and polyketides

Reactions:
- Geraniol => Geranial. Geraniol + NADP+ <=> Geranial + NADPH + H+ (R03581, EC 1.1.1.183). Catalysed by alcohol/geraniol dehydrogenase (NADP+): ECNIH5_19490.
- 7-Methyl-3-oxo-6-octenoyl-CoA => 5-Methylhex-4-enoyl-CoA. 7-Methyl-3-oxo-6-octenoyl-CoA + CoA <=> 5-Methylhex-4-enoyl-CoA + Acetyl-CoA (R08091, EC 2.3.1.16). Catalysed by acetyl-CoA acyltransferase: fadI (ECNIH5_15210), fadA (ECNIH5_21035).
- (2E)-5-Methylhexa-2,4-dienoyl-CoA => 3-Hydroxy-5-methylhex-4-enoyl-CoA. (2E)-5-Methylhexa-2,4-dienoyl-CoA + H2O <=> 3-Hydroxy-5-methylhex-4-enoyl-CoA (R08093, EC 4.2.1.17). Catalysed by enoyl-CoA hydratase: ECNIH5_11700; 3-hydroxyacyl-CoA dehydrogenase / enoyl-CoA hydratase / 3-hydroxybutyryl-CoA epimerase: fadJ (ECNIH5_15205); 3-hydroxyacyl-CoA dehydrogenase / enoyl-CoA hydratase / 3-hydroxybutyryl-CoA epimerase / enoyl-CoA isomerase: fadB (ECNIH5_21030).
- 3-Hydroxy-5-methylhex-4-enoyl-CoA => 5-Methyl-3-oxo-4-hexenoyl-CoA. 3-Hydroxy-5-methylhex-4-enoyl-CoA + NAD+ <=> 5-Methyl-3-oxo-4-hexenoyl-CoA + NADH + H+ (R08094, EC 1.1.1.35). Catalysed by 3-hydroxyacyl-CoA dehydrogenase / enoyl-CoA hydratase / 3-hydroxybutyryl-CoA epimerase: fadJ; 3-hydroxyacyl-CoA dehydrogenase / enoyl-CoA hydratase / 3-hydroxybutyryl-CoA epimerase / enoyl-CoA isomerase: fadB.
- 5-Methyl-3-oxo-4-hexenoyl-CoA => 3-Methylcrotonyl-CoA. 5-Methyl-3-oxo-4-hexenoyl-CoA + CoA <=> 3-Methylcrotonyl-CoA + Acetyl-CoA (R08095, EC 2.3.1.16). Catalysed by acetyl-CoA acyltransferase: fadI, fadA.
- cis-2-Methyl-5-isopropylhexa-2,5-dienoyl-CoA => 3-Hydroxy-2,6-dimethyl-5-methylene-heptanoyl-CoA. cis-2-Methyl-5-isopropylhexa-2,5-dienoyl-CoA + H2O <=> 3-Hydroxy-2,6-dimethyl-5-methylene-heptanoyl-CoA (R06411, EC 4.2.1.17). Catalysed by enoyl-CoA hydratase: ECNIH5_11700; 3-hydroxyacyl-CoA dehydrogenase / enoyl-CoA hydratase / 3-hydroxybutyryl-CoA epimerase: fadJ; 3-hydroxyacyl-CoA dehydrogenase / enoyl-CoA hydratase / 3-hydroxybutyryl-CoA epimerase / enoyl-CoA isomerase: fadB.
- trans-2-Methyl-5-isopropylhexa-2,5-dienoyl-CoA => 3-Hydroxy-2,6-dimethyl-5-methylene-heptanoyl-CoA. trans-2-Methyl-5-isopropylhexa-2,5-dienoyl-CoA + H2O <=> 3-Hydroxy-2,6-dimethyl-5-methylene-heptanoyl-CoA (R06412, EC 4.2.1.17). Catalysed by enoyl-CoA hydratase: ECNIH5_11700; 3-hydroxyacyl-CoA dehydrogenase / enoyl-CoA hydratase / 3-hydroxybutyryl-CoA epimerase: fadJ; 3-hydroxyacyl-CoA dehydrogenase / enoyl-CoA hydratase / 3-hydroxybutyryl-CoA epimerase / enoyl-CoA isomerase: fadB.
- Nerol => cis-Citral. Nerol + NADP+ <=> cis-Citral + NADPH + H+ (R08083, EC 1.1.1.183). Catalysed by alcohol/geraniol dehydrogenase (NADP+): ECNIH5_19490.
